Heparan sulfate biosynthesis in Sapayoa aenigma

Class: Glycan metabolism. Proteins placed by automatic annotation (unreviewed entries).

Member: [heparan sulfate]-glucosamine N-sulfotransferase (EC 2.8.2.8). Genes: Ndst1 (SAPAEN_R09057, A0A7K7SR40)
  alpha-D-glucosaminyl-[heparan sulfate](n) + 3'-phosphoadenylyl sulfate = N-sulfo-alpha-D-glucosaminyl-[heparan sulfate](n) + adenosine 3',5'-bisphosphate + 2 H(+) [RHEA:21980]
Member: protein xylosyltransferase (EC 2.4.2.26). Genes: Xylt1 (SAPAEN_R04925, A0A7K7SM16)
  L-seryl-[protein] + UDP-alpha-D-xylose = 3-O-(beta-D-xylosyl)-L-seryl-[protein] + UDP + H(+) [RHEA:50192]
Other members. Genes: Ndst4 (SAPAEN_R12244, A0A7K7SZH4), Ndst2 (SAPAEN_R12305, A0A7K7T0E3), Ndst3 (SAPAEN_R08232, A0A7K7TBB5)
